Organism: Lupinus albus. Proteins placed by automatic annotation (unreviewed entries).

Member: trehalose-phosphatase (EC 3.1.3.12). Genes: Lalb_Chr23g0277291 (A0A6A4ND28), Lalb_Chr17g0344131 (A0A6A4P938), Lalb_Chr13g0296041 (A0A6A4PI89), Lalb_Chr13g0296031 (A0A6A4PIJ9), Lalb_Chr12g0203741 (A0A6A4PML4), Lalb_Chr11g0075301 (A0A6A4PU23), Lalb_Chr10g0102271 (A0A6A4PW59), Lalb_Chr08g0231151 (A0A6A4Q3K9), Lalb_Chr08g0241961 (A0A6A4Q5X4), Lalb_Chr07g0185111 (A0A6A4QAD5), Lalb_Chr05g0214551 (A0A6A4QFN4), Lalb_Chr08g0240471 (A0A6A5M9T4), Lalb_Chr01g0003381 (A0A6A5PRY3)
  alpha,alpha-trehalose 6-phosphate + H2O = alpha,alpha-trehalose + phosphate [RHEA:23420]

Pathway: trehalose biosynthesis (glycan biosynthesis) in Lupinus albus.
